A KEGG organism pathway
Organism: Thermogutta terrifontis (Prokaryotes > Bacteria > Planctomycetota > Thermogutta)
Projected from a reference pathway through KEGG orthologs, so not all of it need apply to this organism.

[Reactions]
4-Hydroxy-2-oxopentanoate => Acetaldehyde + Pyruvate. Acetaldehyde + Pyruvate <=> 4-Hydroxy-2-oxopentanoate (R00750, EC 4.1.3.39). Catalysed by 4-hydroxy 2-oxovalerate aldolase: THTE_4184.
3-Hydroxypimeloyl-CoA => 3-Oxopimeloyl-CoA. 3-Hydroxypimeloyl-CoA + NAD+ <=> 3-Oxopimeloyl-CoA + NADH + H+ (R05305, EC 1.1.1.35). Catalysed by 3-hydroxyacyl-CoA dehydrogenase / enoyl-CoA hydratase / 3-hydroxybutyryl-CoA epimerase: THTE_3079.
Crotonoyl-CoA => (S)-3-Hydroxybutanoyl-CoA. (S)-3-Hydroxybutanoyl-CoA <=> Crotonoyl-CoA + H2O (R03026, EC 4.2.1.17). Catalysed by 3-hydroxyacyl-CoA dehydrogenase / enoyl-CoA hydratase / 3-hydroxybutyryl-CoA epimerase: THTE_3079.
(1E)-4-Oxobut-1-ene-1,2,4-tricarboxylate => 4-Carboxy-4-hydroxy-2-oxoadipate. 4-Carboxy-4-hydroxy-2-oxoadipate <=> (1E)-4-Oxobut-1-ene-1,2,4-tricarboxylate + H2O (R04478, EC 4.2.1.83). Catalysed by 4-oxalomesaconate hydratase: THTE_3324.

This pathway is Benzoate degradation - Thermogutta terrifontis.
KEGG pathway ttf00362
Class: Metabolism > Xenobiotics biodegradation and metabolism
